A KEGG organism pathway
Organism: Micrococcus sp. KBS0714 (Prokaryotes > Bacteria > Actinomycetota > Micrococcus)
Genes are placed on KEGG's reference pathway by orthology. The organism may not use every step.

## Genes
secD (B1A86_00006340): protein translocase subunit SecD [K03072]
secF (B1A86_00006335): protein translocase subunit SecF [K03074]
secE (B1A86_00008645): preprotein translocase subunit SecE [K03073]
secG (B1A86_00005620): preprotein translocase subunit SecG [K03075]
secY (B1A86_00008480): preprotein translocase subunit SecY [K03076]
B1A86_00006345: preprotein translocase subunit YajC [K03210]
yidC (B1A86_00011515): membrane protein insertase YidC [K03217]
secA (B1A86_00007315): preprotein translocase subunit SecA [K03070; EC 7.4.2.8]
ftsY (B1A86_00004495): signal recognition particle-docking protein FtsY [K03110]
B1A86_00004505: signal recognition particle protein [K03106; EC 3.6.5.4]
B1A86_00005905: Sec-independent protein translocase TatA [K03116]
B1A86_00007710: Sec-independent protein translocase TatB [K03117]
tatC (B1A86_00005910): twin-arginine translocase subunit TatC [K03118]
B1A86_00002980: type IV secretion system protein VirD4 [K03205; EC 7.4.2.8]

The pathway described above: Bacterial secretion system - Micrococcus sp. KBS0714
KEGG pathway mick03070
Class: Environmental Information Processing > Membrane transport
